# Phenylalanine metabolism - Pseudomonas alloputida
KEGG pathway pald00360
Organism: Pseudomonas alloputida (Prokaryotes > Bacteria > other Gammaproteobacteria > Pseudomonas)
Projected from a reference pathway through KEGG orthologs, so not all of it need apply to this organism.
Class: Metabolism > Amino acid metabolism

## Phenylacetate degradation, phenylaxetate => acetyl-CoA/succinyl-CoA (module M00878, partly present)
(1) Phenylacetic acid => Phenylacetyl-CoA. ATP + Phenylacetic acid + CoA <=> AMP + Diphosphate + Phenylacetyl-CoA (R02539, EC 6.2.1.30). Catalysed by phenylacetate-CoA ligase: paaK (LU682_014090).
(2) Phenylacetyl-CoA => 2-(1,2-Epoxy-1,2-dihydrophenyl)acetyl-CoA. Phenylacetyl-CoA + Oxygen + NADPH + H+ <=> 2-(1,2-Epoxy-1,2-dihydrophenyl)acetyl-CoA + H2O + NADP+ (R09838, EC 1.14.13.149). Catalysed by ring-1,2-phenylacetyl-CoA epoxidase subunit PaaA: paaA (LU682_014095); ring-1,2-phenylacetyl-CoA epoxidase subunit PaaB: paaB (LU682_014100); ring-1,2-phenylacetyl-CoA epoxidase subunit PaaC: paaC (LU682_014105); ring-1,2-phenylacetyl-CoA epoxidase subunit PaaD: paaD (LU682_014110); ring-1,2-phenylacetyl-CoA epoxidase subunit PaaE: paaE (LU682_014115).
(3) 2-(1,2-Epoxy-1,2-dihydrophenyl)acetyl-CoA <=> 2-Oxepin-2(3H)-ylideneacetyl-CoA (R09837, EC 5.3.3.18). Catalysed by 2-(1,2-epoxy-1,2-dihydrophenyl)acetyl-CoA isomerase: LU682_011560, paaG (LU682_014070).
(4) 2-Oxepin-2(3H)-ylideneacetyl-CoA => 3-Oxo-5,6-dehydrosuberyl-CoA semialdehyde. 2-Oxepin-2(3H)-ylideneacetyl-CoA + H2O <=> 3-Oxo-5,6-dehydrosuberyl-CoA semialdehyde (R09836, EC 3.3.2.12). Catalysed by oxepin-CoA hydrolase / 3-oxo-5,6-dehydrosuberyl-CoA semialdehyde dehydrogenase: paaZ (LU682_014135).
(5) 3-Oxo-5,6-dehydrosuberyl-CoA semialdehyde => 3-Oxo-5,6-dehydrosuberyl-CoA. 3-Oxo-5,6-dehydrosuberyl-CoA semialdehyde + NADP+ + H2O <=> 3-Oxo-5,6-dehydrosuberyl-CoA + NADPH + H+ (R09820, EC 1.2.1.91). Catalysed by oxepin-CoA hydrolase / 3-oxo-5,6-dehydrosuberyl-CoA semialdehyde dehydrogenase: paaZ.
(6) 3-Oxo-5,6-dehydrosuberyl-CoA => 5-Carboxy-2-pentenoyl-CoA. 3-Oxo-5,6-dehydrosuberyl-CoA + CoA <=> 5-Carboxy-2-pentenoyl-CoA + Acetyl-CoA (R09839, EC 2.3.1.223). Catalysed by 2-(1,2-epoxy-1,2-dihydrophenyl)acetyl-CoA isomerase: LU682_011560, paaG.
(7) 5-Carboxy-2-pentenoyl-CoA => (3S)-3-Hydroxyadipyl-CoA. 5-Carboxy-2-pentenoyl-CoA + H2O <=> (3S)-3-Hydroxyadipyl-CoA (R06942, EC 4.2.1.17). Catalysed by enoyl-CoA hydratase: paaF (LU682_014065), LU682_019855.
(8) (3S)-3-Hydroxyadipyl-CoA => 3-Oxoadipyl-CoA. (3S)-3-Hydroxyadipyl-CoA + NAD+ <=> 3-Oxoadipyl-CoA + NADH + H+ (R06941, EC 1.1.1.157). Catalysed by 3-hydroxybutyryl-CoA dehydrogenase: LU682_011410, paaH (LU682_014075).
(9) 3-Oxoadipyl-CoA => Succinyl-CoA. Reaction R00829. No gene is listed for this step.

## Further reactions
4-Hydroxy-2-oxopentanoate => Acetaldehyde. Acetaldehyde + Pyruvate <=> 4-Hydroxy-2-oxopentanoate (R00750, EC 4.1.3.39). Catalysed by 4-hydroxy 2-oxovalerate aldolase: LU682_021920.
Phenylacetyl-CoA => Phenylacetic acid. Phenylacetyl-CoA + H2O <=> Phenylacetic acid + CoA (R09840, EC 3.1.2.-). Catalysed by acyl-CoA thioesterase: paaI (LU682_014080).
Phenylpyruvate <=> L-Phenylalanine. L-Phenylalanine + 2-Oxoglutarate <=> Phenylpyruvate + L-Glutamate (R00694, EC 2.6.1.57, 2.6.1.9). Catalysed by histidinol-phosphate aminotransferase: hisC (LU682_005155); aromatic-amino-acid transaminase: LU682_012050, LU682_021195.
D-Phenylalanine => Phenylpyruvate. D-Phenylalanine + H2O + Quinone <=> Phenylpyruvate + Ammonia + Hydroquinone (R01374, EC 1.4.5.1). Catalysed by D-amino-acid dehydrogenase: dadA (LU682_028710), LU682_008460.
Phenylpyruvate => 2-Hydroxyphenylacetate. Phenylpyruvate + Oxygen <=> 2-Hydroxyphenylacetate + CO2 (R01372, EC 1.13.11.27). Catalysed by 4-hydroxyphenylpyruvate dioxygenase: hppD (LU682_012850).
Phenylacetaldehyde <=> Phenylacetic acid. Phenylacetaldehyde + NAD+ + H2O <=> Phenylacetic acid + NADH + H+ (R02536, EC 1.2.1.39). Catalysed by phenylacetaldehyde dehydrogenase: LU682_012710.
2-Phenylacetamide => Phenylacetic acid. 2-Phenylacetamide + H2O <=> Phenylacetic acid + Ammonia (R02540, EC 3.5.1.4). Catalysed by amidase: LU682_015985.
L-Phenylalanine => 2-Phenylacetamide. L-Phenylalanine + Oxygen <=> 2-Phenylacetamide + CO2 (R00698, EC 1.11.1.21). Catalysed by catalase-peroxidase: katG (LU682_011655).
L-Phenylalanine => Phenethylamine. L-Phenylalanine <=> Phenethylamine + CO2 (R00699, EC 4.1.1.28). Catalysed by aromatic-L-amino-acid/L-tryptophan decarboxylase: LU682_017865.
Phenethylamine <=> Phenylacetaldehyde. Phenethylamine + Oxygen + H2O <=> Phenylacetaldehyde + Ammonia + Hydrogen peroxide (R02613, EC 1.4.3.4). Catalysed by monoamine oxidase: LU682_027140.
L-Phenylalanine => L-Tyrosine. Tetrahydrobiopterin + L-Phenylalanine + Oxygen <=> Dihydrobiopterin + L-Tyrosine + H2O (R01795, EC 1.14.16.1). Catalysed by phenylalanine-4-hydroxylase: phhA (LU682_007825).
